Organism: Dorea longicatena. Proteins placed by automatic annotation (unreviewed entries).

Member: phenylacetate--CoA ligase (EC 6.2.1.30). Genes: DW265_03635 (A0A414T014)
  2-phenylacetate + ATP + CoA = phenylacetyl-CoA + AMP + diphosphate [RHEA:20956]

Pathway: phenylacetate degradation (aromatic compound metabolism) in Dorea longicatena.
